Regulon: Ciclev10002280m.g targets (part 1 of 2)
Species: Citrus clementina
Database: PlantRegMap
Method: promoter scan with the factor's binding motif, no further support

Genes with the motif in their promoter (1764):
Ciclev10027755m.g, Ciclev10033220m.g, Ciclev10002090m.g, Ciclev10018117m.g, Ciclev10033713m.g, Ciclev10007762m.g, Ciclev10028878m.g, Ciclev10018017m.g, Ciclev10015093m.g, Ciclev10013138m.g, Ciclev10027020m.g, Ciclev10023212m.g, Ciclev10003102m.g, Ciclev10013129m.g, Ciclev10025567m.g, Ciclev10005219m.g, Ciclev10004167m.g, Ciclev10004183m.g, Ciclev10016774m.g, Ciclev10027302m.g, Ciclev10027851m.g, Ciclev10031090m.g, Ciclev10006291m.g, Ciclev10006472m.g, Ciclev10008932m.g,
Ciclev10000467m.g, Ciclev10016312m.g, Ciclev10000205m.g, Ciclev10007580m.g, Ciclev10010531m.g, Ciclev10012908m.g, Ciclev10026249m.g, Ciclev10027141m.g, Ciclev10033387m.g, Ciclev10001101m.g, Ciclev10019205m.g, Ciclev10020581m.g, Ciclev10030100m.g, Ciclev10002433m.g, Ciclev10008878m.g, Ciclev10033809m.g, Ciclev10033910m.g, Ciclev10025507m.g, Ciclev10007588m.g, Ciclev10020813m.g, Ciclev10026994m.g, Ciclev10016073m.g, Ciclev10013940m.g, Ciclev10003357m.g, Ciclev10033361m.g,
Ciclev10023834m.g, Ciclev10026688m.g, Ciclev10008106m.g, Ciclev10021425m.g, Ciclev10015218m.g, Ciclev10006738m.g, Ciclev10008491m.g, Ciclev10001179m.g, Ciclev10029866m.g, Ciclev10018329m.g, Ciclev10020923m.g, Ciclev10027737m.g, Ciclev10011692m.g, Ciclev10033381m.g, Ciclev10003112m.g, Ciclev10007196m.g, Ciclev10018548m.g, Ciclev10006181m.g, Ciclev10007024m.g, Ciclev10003483m.g, Ciclev10029299m.g, Ciclev10030523m.g, Ciclev10004122m.g, Ciclev10000060m.g, Ciclev10012463m.g,
Ciclev10032741m.g, Ciclev10031844m.g, Ciclev10032743m.g, Ciclev10015233m.g, Ciclev10011570m.g, Ciclev10013308m.g, Ciclev10013907m.g, Ciclev10016441m.g, Ciclev10013434m.g, Ciclev10006241m.g, Ciclev10014636m.g, Ciclev10003594m.g, Ciclev10004132m.g, Ciclev10001214m.g, Ciclev10004206m.g, Ciclev10031881m.g, Ciclev10008537m.g, Ciclev10010262m.g, Ciclev10002209m.g, Ciclev10019102m.g, Ciclev10019809m.g, Ciclev10023699m.g, Ciclev10019296m.g, Ciclev10030058m.g, Ciclev10032716m.g,
Ciclev10025452m.g, Ciclev10028369m.g, Ciclev10027189m.g, Ciclev10019513m.g, Ciclev10019237m.g, Ciclev10000250m.g, Ciclev10001773m.g, Ciclev10033196m.g, Ciclev10031097m.g, Ciclev10024588m.g, Ciclev10033750m.g, Ciclev10004328m.g, Ciclev10010746m.g, Ciclev10027024m.g, Ciclev10023537m.g, Ciclev10030020m.g, Ciclev10006275m.g, Ciclev10002910m.g, Ciclev10013632m.g, Ciclev10023390m.g, Ciclev10001005m.g, Ciclev10005397m.g, Ciclev10022982m.g, Ciclev10012589m.g, Ciclev10007009m.g,
Ciclev10028501m.g, Ciclev10021681m.g, Ciclev10024164m.g, Ciclev10022633m.g, Ciclev10014155m.g, Ciclev10025792m.g, Ciclev10006621m.g, Ciclev10002885m.g, Ciclev10027601m.g, Ciclev10007418m.g, Ciclev10009082m.g, Ciclev10012247m.g, Ciclev10010485m.g, Ciclev10014221m.g, Ciclev10009401m.g, Ciclev10010821m.g, Ciclev10018026m.g, Ciclev10017244m.g, Ciclev10033206m.g, Ciclev10026374m.g, Ciclev10033011m.g, Ciclev10018715m.g, Ciclev10022410m.g, Ciclev10030324m.g, Ciclev10028858m.g,
Ciclev10015241m.g, Ciclev10001851m.g, Ciclev10023499m.g, Ciclev10002305m.g, Ciclev10008518m.g, Ciclev10001613m.g, Ciclev10012021m.g, Ciclev10006852m.g, Ciclev10000798m.g, Ciclev10003154m.g, Ciclev10010214m.g, Ciclev10020360m.g, Ciclev10000763m.g, Ciclev10007025m.g, Ciclev10016638m.g, Ciclev10023915m.g, Ciclev10009863m.g, Ciclev10017743m.g, Ciclev10010261m.g, Ciclev10001058m.g, Ciclev10024543m.g, Ciclev10031923m.g, Ciclev10030948m.g, Ciclev10020074m.g, Ciclev10025254m.g,
Ciclev10023855m.g, Ciclev10011307m.g, Ciclev10005395m.g, Ciclev10023167m.g, Ciclev10001661m.g, Ciclev10026925m.g, Ciclev10007130m.g, Ciclev10014171m.g, Ciclev10010606m.g, Ciclev10030132m.g, Ciclev10016863m.g, Ciclev10023766m.g, Ciclev10006952m.g, Ciclev10013796m.g, Ciclev10011563m.g, Ciclev10018467m.g, Ciclev10020743m.g, Ciclev10021119m.g, Ciclev10006097m.g, Ciclev10003297m.g, Ciclev10018707m.g, Ciclev10008900m.g, Ciclev10032613m.g, Ciclev10028985m.g, Ciclev10015023m.g,
Ciclev10014973m.g, Ciclev10031994m.g, Ciclev10002991m.g, Ciclev10004202m.g, Ciclev10018941m.g, Ciclev10027369m.g, Ciclev10030528m.g, Ciclev10018683m.g, Ciclev10028601m.g, Ciclev10016917m.g, Ciclev10005692m.g, Ciclev10004362m.g, Ciclev10004863m.g, Ciclev10025194m.g, Ciclev10014529m.g, Ciclev10004011m.g, Ciclev10030288m.g, Ciclev10014092m.g, Ciclev10017950m.g, Ciclev10011878m.g, Ciclev10003088m.g, Ciclev10010557m.g, Ciclev10021440m.g, Ciclev10001767m.g, Ciclev10022654m.g,
Ciclev10028349m.g, Ciclev10010574m.g, Ciclev10019346m.g, Ciclev10018197m.g, Ciclev10011932m.g, Ciclev10029962m.g, Ciclev10016087m.g, Ciclev10012757m.g, Ciclev10010074m.g, Ciclev10032722m.g, Ciclev10033258m.g, Ciclev10019014m.g, Ciclev10017824m.g, Ciclev10000168m.g, Ciclev10016172m.g, Ciclev10009652m.g, Ciclev10026140m.g, Ciclev10007731m.g, Ciclev10033219m.g, Ciclev10022637m.g, Ciclev10016786m.g, Ciclev10015964m.g, Ciclev10024812m.g, Ciclev10013107m.g, Ciclev10025322m.g,
Ciclev10029094m.g, Ciclev10027483m.g, Ciclev10032979m.g, Ciclev10026826m.g, Ciclev10010678m.g, Ciclev10033896m.g, Ciclev10006293m.g, Ciclev10026850m.g, Ciclev10021567m.g, Ciclev10013870m.g, Ciclev10024147m.g, Ciclev10024582m.g, Ciclev10005436m.g, Ciclev10033998m.g, Ciclev10027871m.g, Ciclev10027613m.g, Ciclev10033608m.g, Ciclev10027142m.g, Ciclev10033938m.g, Ciclev10023747m.g, Ciclev10003619m.g, Ciclev10018567m.g, Ciclev10029874m.g, Ciclev10017285m.g, Ciclev10003115m.g,
Ciclev10010559m.g, Ciclev10013274m.g, Ciclev10005901m.g, Ciclev10005994m.g, Ciclev10007810m.g, Ciclev10024842m.g, Ciclev10028612m.g, Ciclev10026534m.g, Ciclev10024572m.g, Ciclev10001219m.g, Ciclev10026218m.g, Ciclev10033600m.g, Ciclev10023980m.g, Ciclev10024273m.g, Ciclev10025148m.g, Ciclev10030808m.g, Ciclev10031062m.g, Ciclev10008993m.g, Ciclev10003538m.g, Ciclev10011409m.g, Ciclev10003392m.g, Ciclev10014877m.g, Ciclev10019349m.g, Ciclev10024363m.g, Ciclev10013594m.g,
Ciclev10004277m.g, Ciclev10003620m.g, Ciclev10023682m.g, Ciclev10029098m.g, Ciclev10002374m.g, Ciclev10002409m.g, Ciclev10033125m.g, Ciclev10027450m.g, Ciclev10003466m.g, Ciclev10015580m.g, Ciclev10020855m.g, Ciclev10007340m.g, Ciclev10031756m.g, Ciclev10022419m.g, Ciclev10003148m.g, Ciclev10006770m.g, Ciclev10015499m.g, Ciclev10001764m.g, Ciclev10010946m.g, Ciclev10006954m.g, Ciclev10020517m.g, Ciclev10031369m.g, Ciclev10000185m.g, Ciclev10022924m.g, Ciclev10032172m.g,
Ciclev10010020m.g, Ciclev10024489m.g, Ciclev10010445m.g, Ciclev10006904m.g, Ciclev10025777m.g, Ciclev10006822m.g, Ciclev10026291m.g, Ciclev10011055m.g, Ciclev10029531m.g, Ciclev10031679m.g, Ciclev10008839m.g, Ciclev10001476m.g, Ciclev10030306m.g, Ciclev10004153m.g, Ciclev10000649m.g, Ciclev10002009m.g, Ciclev10030662m.g, Ciclev10018541m.g, Ciclev10030601m.g, Ciclev10024062m.g, Ciclev10024499m.g, Ciclev10027019m.g, Ciclev10000066m.g, Ciclev10022553m.g, Ciclev10021371m.g,
Ciclev10010015m.g, Ciclev10031076m.g, Ciclev10019383m.g, Ciclev10000783m.g, Ciclev10007753m.g, Ciclev10033639m.g, Ciclev10031722m.g, Ciclev10006037m.g, Ciclev10009709m.g, Ciclev10031737m.g, Ciclev10013747m.g, Ciclev10030560m.g, Ciclev10028187m.g, Ciclev10012374m.g, Ciclev10009803m.g, Ciclev10017556m.g, Ciclev10013717m.g, Ciclev10016755m.g, Ciclev10010547m.g, Ciclev10015827m.g, Ciclev10033674m.g, Ciclev10029205m.g, Ciclev10010406m.g, Ciclev10010459m.g, Ciclev10031611m.g,
Ciclev10014662m.g, Ciclev10002423m.g, Ciclev10012610m.g, Ciclev10001194m.g, Ciclev10009319m.g, Ciclev10008444m.g, Ciclev10021187m.g, Ciclev10033295m.g, Ciclev10010193m.g, Ciclev10021219m.g, Ciclev10000508m.g, Ciclev10029241m.g, Ciclev10022583m.g, Ciclev10007255m.g, Ciclev10011148m.g, Ciclev10000835m.g, Ciclev10012256m.g, Ciclev10001702m.g, Ciclev10005568m.g, Ciclev10017418m.g, Ciclev10011382m.g, Ciclev10027107m.g, Ciclev10030279m.g, Ciclev10027721m.g, Ciclev10018622m.g,
Ciclev10016574m.g, Ciclev10026121m.g, Ciclev10029031m.g, Ciclev10010745m.g, Ciclev10015923m.g, Ciclev10011355m.g, Ciclev10019009m.g, Ciclev10001394m.g, Ciclev10026787m.g, Ciclev10024729m.g, Ciclev10025979m.g, Ciclev10029878m.g, Ciclev10005444m.g, Ciclev10024840m.g, Ciclev10005508m.g, Ciclev10014268m.g, Ciclev10007934m.g, Ciclev10028174m.g, Ciclev10007531m.g, Ciclev10018749m.g, Ciclev10002890m.g, Ciclev10024030m.g, Ciclev10011066m.g, Ciclev10004441m.g, Ciclev10031508m.g,
Ciclev10028955m.g, Ciclev10014703m.g, Ciclev10002425m.g, Ciclev10004169m.g, Ciclev10000940m.g, Ciclev10018182m.g, Ciclev10004117m.g, Ciclev10010679m.g, Ciclev10014807m.g, Ciclev10004705m.g, Ciclev10019376m.g, Ciclev10012506m.g, Ciclev10017843m.g, Ciclev10000891m.g, Ciclev10015469m.g, Ciclev10012677m.g, Ciclev10021949m.g, Ciclev10014399m.g, Ciclev10030885m.g, Ciclev10028843m.g, Ciclev10004685m.g, Ciclev10022710m.g, Ciclev10009195m.g, Ciclev10022366m.g, Ciclev10003540m.g,
Ciclev10016241m.g, Ciclev10011273m.g, Ciclev10028815m.g, Ciclev10027190m.g, Ciclev10002817m.g, Ciclev10006960m.g, Ciclev10013051m.g, Ciclev10030098m.g, Ciclev10016191m.g, Ciclev10025572m.g, Ciclev10029869m.g, Ciclev10003971m.g, Ciclev10016094m.g, Ciclev10024977m.g, Ciclev10030504m.g, Ciclev10020083m.g, Ciclev10006544m.g, Ciclev10024270m.g, Ciclev10010500m.g, Ciclev10013848m.g, Ciclev10023954m.g, Ciclev10013649m.g, Ciclev10009717m.g, Ciclev10026452m.g, Ciclev10028177m.g,
Ciclev10013666m.g, Ciclev10014600m.g, Ciclev10030907m.g, Ciclev10007700m.g, Ciclev10017930m.g, Ciclev10002938m.g, Ciclev10008801m.g, Ciclev10000140m.g, Ciclev10018477m.g, Ciclev10017406m.g, Ciclev10013555m.g, Ciclev10017527m.g, Ciclev10009812m.g, Ciclev10004948m.g, Ciclev10025703m.g, Ciclev10012794m.g, Ciclev10012656m.g, Ciclev10011190m.g, Ciclev10007133m.g, Ciclev10033918m.g, Ciclev10004856m.g, Ciclev10019518m.g, Ciclev10016261m.g, Ciclev10019321m.g, Ciclev10027538m.g,
Ciclev10030619m.g, Ciclev10020352m.g, Ciclev10022105m.g, Ciclev10013477m.g, Ciclev10001493m.g, Ciclev10003187m.g, Ciclev10000125m.g, Ciclev10002552m.g, Ciclev10017753m.g, Ciclev10021976m.g, Ciclev10029994m.g, Ciclev10003982m.g, Ciclev10002904m.g, Ciclev10001325m.g, Ciclev10016109m.g, Ciclev10023688m.g, Ciclev10029953m.g, Ciclev10010842m.g, Ciclev10033520m.g, Ciclev10025417m.g, Ciclev10007378m.g, Ciclev10025214m.g, Ciclev10010635m.g, Ciclev10004535m.g, Ciclev10004188m.g,
Ciclev10020717m.g, Ciclev10003057m.g, Ciclev10003827m.g, Ciclev10002042m.g, Ciclev10023536m.g, Ciclev10000612m.g, Ciclev10006579m.g, Ciclev10010813m.g, Ciclev10011323m.g, Ciclev10018581m.g, Ciclev10004217m.g, Ciclev10013682m.g, Ciclev10011020m.g, Ciclev10002432m.g, Ciclev10016919m.g, Ciclev10032055m.g, Ciclev10010224m.g, Ciclev10014962m.g, Ciclev10021945m.g, Ciclev10013735m.g, Ciclev10023352m.g, Ciclev10016236m.g, Ciclev10015562m.g, Ciclev10020863m.g, Ciclev10017689m.g,
Ciclev10002108m.g, Ciclev10017671m.g, Ciclev10024259m.g, Ciclev10016436m.g, Ciclev10017087m.g, Ciclev10014501m.g, Ciclev10032785m.g, Ciclev10007444m.g, Ciclev10006931m.g, Ciclev10006721m.g, Ciclev10028023m.g, Ciclev10026829m.g, Ciclev10007884m.g, Ciclev10019120m.g, Ciclev10022297m.g, Ciclev10032471m.g, Ciclev10021941m.g, Ciclev10027752m.g, Ciclev10013365m.g, Ciclev10001630m.g, Ciclev10014775m.g, Ciclev10021439m.g, Ciclev10001407m.g, Ciclev10030824m.g, Ciclev10010404m.g,
Ciclev10021732m.g, Ciclev10004649m.g, Ciclev10029914m.g, Ciclev10011486m.g, Ciclev10011315m.g, Ciclev10006141m.g, Ciclev10015184m.g, Ciclev10031264m.g, Ciclev10000685m.g, Ciclev10019845m.g, Ciclev10025341m.g, Ciclev10014330m.g, Ciclev10009036m.g, Ciclev10033025m.g, Ciclev10008568m.g, Ciclev10027390m.g, Ciclev10010195m.g, Ciclev10029520m.g, Ciclev10006478m.g, Ciclev10010103m.g, Ciclev10017245m.g, Ciclev10025208m.g, Ciclev10024822m.g, Ciclev10023567m.g, Ciclev10013413m.g,
Ciclev10033310m.g, Ciclev10007103m.g, Ciclev10033899m.g, Ciclev10017968m.g, Ciclev10030542m.g, Ciclev10007261m.g, Ciclev10009229m.g, Ciclev10028752m.g, Ciclev10023444m.g, Ciclev10031247m.g, Ciclev10002048m.g, Ciclev10022556m.g, Ciclev10009789m.g, Ciclev10024767m.g, Ciclev10030817m.g, Ciclev10029135m.g, Ciclev10003211m.g, Ciclev10024315m.g, Ciclev10017076m.g, Ciclev10011710m.g, Ciclev10003225m.g, Ciclev10030702m.g, Ciclev10013541m.g, Ciclev10000339m.g, Ciclev10027979m.g,
Ciclev10001426m.g, Ciclev10025986m.g, Ciclev10007223m.g, Ciclev10010127m.g, Ciclev10025428m.g, Ciclev10033505m.g, Ciclev10030700m.g, Ciclev10018200m.g, Ciclev10020066m.g, Ciclev10033072m.g, Ciclev10002351m.g, Ciclev10020039m.g, Ciclev10033328m.g, Ciclev10014722m.g, Ciclev10006606m.g, Ciclev10019720m.g, Ciclev10011269m.g, Ciclev10033708m.g, Ciclev10028378m.g, Ciclev10030519m.g, Ciclev10008411m.g, Ciclev10030570m.g, Ciclev10006652m.g, Ciclev10032703m.g, Ciclev10020110m.g,
Ciclev10013820m.g, Ciclev10013604m.g, Ciclev10029606m.g, Ciclev10018525m.g, Ciclev10014353m.g, Ciclev10000844m.g, Ciclev10022137m.g, Ciclev10022485m.g, Ciclev10014282m.g, Ciclev10029640m.g, Ciclev10010341m.g, Ciclev10025744m.g, Ciclev10002028m.g, Ciclev10012716m.g, Ciclev10024687m.g, Ciclev10002743m.g, Ciclev10006145m.g, Ciclev10033480m.g, Ciclev10024145m.g, Ciclev10017466m.g, Ciclev10007669m.g, Ciclev10009944m.g, Ciclev10015543m.g, Ciclev10025207m.g, Ciclev10010329m.g,
Ciclev10005336m.g, Ciclev10002473m.g, Ciclev10029394m.g, Ciclev10017676m.g, Ciclev10030362m.g, Ciclev10026391m.g, Ciclev10022819m.g, Ciclev10021992m.g, Ciclev10024312m.g, Ciclev10021689m.g, Ciclev10011754m.g, Ciclev10033801m.g, Ciclev10027480m.g, Ciclev10032726m.g, Ciclev10031184m.g, Ciclev10007423m.g, Ciclev10011472m.g, Ciclev10003576m.g, Ciclev10012852m.g, Ciclev10006735m.g, Ciclev10006462m.g, Ciclev10028404m.g, Ciclev10002992m.g, Ciclev10019827m.g, Ciclev10025050m.g,
Ciclev10011285m.g, Ciclev10029040m.g, Ciclev10008462m.g, Ciclev10033479m.g, Ciclev10024503m.g, Ciclev10029379m.g, Ciclev10014213m.g, Ciclev10019005m.g, Ciclev10017860m.g, Ciclev10019483m.g, Ciclev10009394m.g, Ciclev10022213m.g, Ciclev10026010m.g, Ciclev10018123m.g, Ciclev10029310m.g, Ciclev10001737m.g, Ciclev10021705m.g, Ciclev10002739m.g, Ciclev10001897m.g, Ciclev10017493m.g, Ciclev10013390m.g, Ciclev10001859m.g, Ciclev10007699m.g, Ciclev10007996m.g, Ciclev10014843m.g,
Ciclev10002415m.g, Ciclev10022133m.g, Ciclev10023470m.g, Ciclev10009172m.g, Ciclev10003868m.g, Ciclev10026487m.g, Ciclev10025289m.g, Ciclev10004760m.g, Ciclev10019826m.g, Ciclev10028245m.g, Ciclev10015801m.g, Ciclev10019677m.g, Ciclev10014058m.g, Ciclev10027763m.g, Ciclev10032804m.g, Ciclev10010026m.g, Ciclev10002721m.g, Ciclev10027000m.g, Ciclev10022728m.g, Ciclev10029992m.g, Ciclev10024227m.g, Ciclev10009957m.g, Ciclev10013829m.g, Ciclev10007356m.g, Ciclev10016218m.g,
Ciclev10031007m.g, Ciclev10004302m.g, Ciclev10007350m.g, Ciclev10003840m.g, Ciclev10030160m.g, Ciclev10027050m.g, Ciclev10006561m.g, Ciclev10008353m.g, Ciclev10032302m.g, Ciclev10018071m.g, Ciclev10031531m.g, Ciclev10028170m.g, Ciclev10003968m.g, Ciclev10012534m.g, Ciclev10010169m.g, Ciclev10020777m.g, Ciclev10023781m.g, Ciclev10016895m.g, Ciclev10033772m.g, Ciclev10030199m.g, Ciclev10018465m.g, Ciclev10019470m.g, Ciclev10018187m.g, Ciclev10030108m.g, Ciclev10009966m.g,
Ciclev10024589m.g, Ciclev10016095m.g, Ciclev10033373m.g, Ciclev10029047m.g, Ciclev10006893m.g, Ciclev10033870m.g, Ciclev10020218m.g, Ciclev10010869m.g, Ciclev10028887m.g, Ciclev10017826m.g, Ciclev10022685m.g, Ciclev10017765m.g, Ciclev10026865m.g, Ciclev10033529m.g, Ciclev10003482m.g, Ciclev10030782m.g, Ciclev10017191m.g, Ciclev10007398m.g, Ciclev10025991m.g, Ciclev10016151m.g, Ciclev10003265m.g, Ciclev10006108m.g, Ciclev10006718m.g, Ciclev10000812m.g, Ciclev10012168m.g,
Ciclev10020577m.g, Ciclev10008352m.g, Ciclev10024148m.g, Ciclev10001116m.g, Ciclev10029608m.g, Ciclev10026655m.g, Ciclev10033338m.g, Ciclev10032594m.g, Ciclev10004041m.g, Ciclev10009986m.g, Ciclev10017299m.g, Ciclev10015792m.g, Ciclev10030726m.g, Ciclev10015516m.g, Ciclev10027740m.g, Ciclev10004152m.g, Ciclev10002360m.g, Ciclev10023432m.g, Ciclev10027232m.g, Ciclev10032637m.g, Ciclev10027007m.g, Ciclev10009550m.g, Ciclev10008084m.g, Ciclev10006115m.g, Ciclev10013769m.g,
Ciclev10002059m.g, Ciclev10015535m.g, Ciclev10010258m.g, Ciclev10023583m.g, Ciclev10014998m.g, Ciclev10011241m.g, Ciclev10010987m.g, Ciclev10011620m.g, Ciclev10023690m.g, Ciclev10024688m.g, Ciclev10008868m.g, Ciclev10002907m.g, Ciclev10010522m.g, Ciclev10018997m.g, Ciclev10033726m.g, Ciclev10000704m.g, Ciclev10003830m.g, Ciclev10000577m.g, Ciclev10014232m.g, Ciclev10021946m.g, Ciclev10003491m.g, Ciclev10002916m.g, Ciclev10021940m.g, Ciclev10027269m.g, Ciclev10004590m.g,
Ciclev10019154m.g, Ciclev10021043m.g, Ciclev10004399m.g, Ciclev10018750m.g, Ciclev10024641m.g, Ciclev10006706m.g, Ciclev10028818m.g, Ciclev10023392m.g, Ciclev10002598m.g, Ciclev10029287m.g, Ciclev10001956m.g, Ciclev10003445m.g, Ciclev10017355m.g, Ciclev10018357m.g, Ciclev10030173m.g, Ciclev10032537m.g, Ciclev10024933m.g, Ciclev10018233m.g, Ciclev10028138m.g, Ciclev10033156m.g, Ciclev10016646m.g, Ciclev10022988m.g, Ciclev10017632m.g, Ciclev10026335m.g, Ciclev10001336m.g,
Ciclev10001422m.g, Ciclev10011094m.g, Ciclev10030008m.g, Ciclev10028171m.g, Ciclev10014120m.g, Ciclev10027066m.g, Ciclev10027096m.g, Ciclev10018115m.g, Ciclev10031099m.g, Ciclev10033578m.g, Ciclev10003517m.g, Ciclev10030411m.g, Ciclev10010578m.g, Ciclev10029263m.g, Ciclev10022618m.g, Ciclev10024458m.g, Ciclev10004499m.g, Ciclev10008144m.g, Ciclev10005824m.g, Ciclev10032237m.g, Ciclev10028120m.g, Ciclev10029815m.g, Ciclev10014183m.g, Ciclev10014083m.g, Ciclev10013699m.g
